flavin biosynthesis I (bacteria and plants)

Organism: Quercus suber
Source: CorkoakCyc enzyme list, placed on PMN pathways by enzyme name (computationally predicted pathway/genome database)

Identifier: RIBOSYN2-PWY
Synonyms: riboflavin, FMN and FAD biosynthesis; vitamin B2 biosynthesis
Pathway class: Flavin Biosynthesis
Evidence in the reference record: experimental

Summary (from the reference record of this pathway):
General background: Riboflavin (vitamin B2) is produced exclusively in microorganisms and plants and has to be taken up by humans through their diet. In addition, a large amount of riboflavin is manufactured biotechnically to satisfy the need for this vitamin in human and animal nutrition and as a food colorant [PMID 16010344]. Riboflavin is the precursor for the flavocoenzymes FMN and FAD which constitute essential cofactors in crucial life processes in all organisms such as electron transport, photosynthesis, fatty acid oxidation and vitamin metabolism [PMID 16183635]. About the pathway: The biosynthesis of riboflavin is fed by two branches and is built from one molecule of GTP and two molecules of ribulose 5-phosphate. The first committed step in the pathway is catalyzed by GTP cyclohydrolase II which is a bifunctional enzyme also expressing 3,4-dihydroxy-2-butanone 4-phosphate synthase activity. Therefore the enzyme catalyzes the first steps in both branches, i.e. the formation of the pyrimidine and of the carbohydrate from GTP and ribulose-5-phosphate, respectively [PMID 7642114] [PMID 10783978]. The deamination of the reaction product 2,5-diamino-6-ribosylamino-4(3H)-pyrimidinone 5'-phosphate to form 5-amino-6-ribosylamino-2,4(1H,3H)-pyrimidinedione 5'-phosphate is carried out by diaminohydroxyphosphoribosylaminopyrimidine deaminase which activity has been demonstrated in Arabidopsis thaliana [PMID 15208317]. The further metabolization to 5-amino-6-ribitylamino-2,4(1H,3H)-pyrimidinedione occurs by the consecutive action of a reductase and a phosphatase which both have not yet been identified in Arabidopsis. The condensation of that pyrimidine derivative with 3,4-dihydroxy-2-butanone-4-phosphate (from the ribulose 5-phosphate branch) to afford 6,7-dimethyl-8-ribityllumazine is carried out by 6,7-dimethyl-8-ribityllumazine (DMRL) synthase [PMID 10419541], an enzyme with a complex structure of 60 identical 16.5-kDa subunits [PMID 10595538]. The following dismutation of 6,7-dimethyl-8-ribityllumazine to form riboflavin is catalyzed by riboflavin synthase. The dismutation side-product 5-amino-6-ribitylamino-2,4(1H,3H)-pyrimidinedione is than recycled and fed back to the riboflavin biosynthetic route [PMID 15927885]. Beyond the scope of riboflavin biosynthesis the formation of the flavocoenzymes FMN and FAD is catalyzed by two phosphotransferases, i.e. riboflavin kinase and FMN adenylyltransferase, respectively. The former enzyme has been identified and characterized in Arabidopsis actually demonstrating the bifunctional nature of the enzyme as riboflavin synthase/FMN hydrolase [PMID 16183635].

Reaction steps:
1. 4 H2O + GTP => 3 H+ + 2 phosphate + 2,5-diamino-6-(5-phospho-D-ribosylamino)pyrimidin-4(3H)-one + formate (EC 3.5.4.25; GTP-CYCLOHYDRO-II-RXN)
   enzyme: GTP cyclohydrolase II, encoded by LOC111992935, LOC112007951, LOC111994438, LOC111997368, LOC111986776, LOC111989072
2. H+ + H2O + 2,5-diamino-6-(5-phospho-D-ribosylamino)pyrimidin-4(3H)-one => 5-amino-6-(5-phospho-D-ribosylamino)uracil + ammonium (EC 3.5.4.26; RIBOFLAVINSYNDEAM-RXN)
   enzyme: diaminohydroxyphosphoribosylaminopyrimidine deaminase, encoded by LOC112018684, LOC112021451, LOC112035737
3. 5-amino-6-(5-phospho-D-ribosylamino)uracil + NADPH + H+ => 5-amino-6-(5-phospho-D-ribitylamino)uracil + NADP+ (EC 1.1.1.193; RIBOFLAVINSYNREDUC-RXN)
   enzyme: 5-amino-6-(5-phosphoribosylamino)uracil reductase, encoded by LOC111984721
4. 5-amino-6-(5-phospho-D-ribitylamino)uracil + H2O => 5-amino-6-(D-ribitylamino)uracil + phosphate (EC 3.1.3.104; RIBOPHOSPHAT-RXN)
   enzyme: 5-amino-6-(5-phospho-D-ribitylamino)uracil phosphatase, encoded by LOC112003449, LOC112024142, LOC111985772
5. D-ribulose 5-phosphate => H+ + formate + 1-deoxy-L-glycero-tetrulose 4-phosphate (EC 4.1.99.12; DIOHBUTANONEPSYN-RXN)
   enzyme: 3,4-dihydroxy-2-butanone-4-phosphate synthase, encoded by LOC111993493, LOC111997368, LOC111986776, LOC112014256
6. 5-amino-6-(D-ribitylamino)uracil + 1-deoxy-L-glycero-tetrulose 4-phosphate => H+ + 6,7-dimethyl-8-(1-D-ribityl)lumazine + phosphate + 2 H2O (EC 2.5.1.78; LUMAZINESYN-RXN)
   enzyme: 6,7-dimethyl-8-ribityllumazine synthase, encoded by LOC112002490, LOC112024071, LOC111985817, LOC112037927
   follows step 4
7. H+ + 2 6,7-dimethyl-8-(1-D-ribityl)lumazine => 5-amino-6-(D-ribitylamino)uracil + riboflavin (EC 2.5.1.9; RIBOFLAVIN-SYN-RXN)
   enzyme: riboflavin synthase, encoded by LOC111990680, LOC112019709, LOC112023990
8. ATP + riboflavin => FMN + ADP + H+ (EC 2.7.1.26; RIBOFLAVINKIN-RXN)
   enzyme: riboflavin kinase, encoded by LOC112028843, LOC112013470, LOC112037146, LOC112038012
9. FMN + ATP + H+ <=> FAD + diphosphate (EC 2.7.7.2; FADSYN-RXN)
   enzyme: FMN adenylyltransferase, encoded by LOC112017565, LOC112007672, LOC111995283, LOC112000203

Genes (30): LOC111992935, LOC112007951, LOC111994438, LOC111997368, LOC111986776, LOC111989072, LOC112018684, LOC112021451, LOC112035737, LOC111984721, LOC112003449, LOC112024142, LOC111985772, LOC111993493, LOC112014256, LOC112002490, LOC112024071, LOC111985817, LOC112037927, LOC111990680, LOC112019709, LOC112023990, LOC112028843, LOC112013470, LOC112037146, LOC112038012, LOC112017565, LOC112007672, LOC111995283, LOC112000203
